Minicystis-rosea (paromita98/RECONSTRUCTION-OF-GENOME-SCALE-METABOLIC-MODEL): fatty acid alpha-oxidation I (plants)
Organism: Minicystis rosea
23 reactions and 9 genes.

1. 2,5-dioxopentanoate:NADP+ 5-oxidoreductase, EC 1.2.1.3, 1.1.1.70
   H2O + NADP + 2,5-Dioxopentanoate <=> 2 H+ + 2-Oxoglutarate + NADPH  (cytosol)
   Genes: NZ_CP016211_1_13020387_13018873 or NZ_CP016211_1_14442815_14441388 or NZ_CP016211_1_15517313_15515907 or NZ_CP016211_1_2847230_2848525 or NZ_CP016211_1_6107594_6108952 or NZ_CP016211_1_6728941_6727532

2. Acetaldehyde:NAD+ oxidoreductase, EC 1.2.1.3, 1.1.1.70
   H2O + NAD + Acetaldehyde => 2 H+ + NADH + Acetate  (cytosol)
   Genes: NZ_CP016211_1_13020387_13018873 or NZ_CP016211_1_15517313_15515907 or NZ_CP016211_1_2847230_2848525 or NZ_CP016211_1_6107594_6108952 or NZ_CP016211_1_6728941_6727532

3. 3-aminopropanal:NAD+ oxidoreductase, EC 1.2.1.3, 1.1.1.70
   2 H+ + NADH + beta-Alanine <=> H2O + NAD + 3-Aminopropanal  (cytosol)
   Genes: NZ_CP016211_1_13020387_13018873 or NZ_CP016211_1_14442815_14441388 or NZ_CP016211_1_15517313_15515907 or NZ_CP016211_1_2847230_2848525 or NZ_CP016211_1_6107594_6108952 or NZ_CP016211_1_6728941_6727532

4. D-Glyceraldehyde:NAD+ oxidoreductase, EC 1.2.1.3, 1.1.1.70
   H2O + NAD + D-Glyceraldehyde => 2 H+ + NADH + Glycerate  (cytosol)
   Genes: NZ_CP016211_1_13020387_13018873 or NZ_CP016211_1_15517313_15515907 or NZ_CP016211_1_2847230_2848525 or NZ_CP016211_1_6107594_6108952 or NZ_CP016211_1_6728941_6727532

5. 4-Aminobutyraldehyde:NAD+ oxidoreductase, EC 1.2.1.3, 1.1.1.70
   H2O + NADP + 4-Aminobutanal => 2 H+ + NADPH + GABA  (cytosol)
   Genes: NZ_CP016211_1_13020387_13018873 or NZ_CP016211_1_15517313_15515907 or NZ_CP016211_1_2847230_2848525 or NZ_CP016211_1_6107594_6108952 or NZ_CP016211_1_6728941_6727532

6. 4-aminobutanal:NAD+ 1-oxidoreductase, EC 1.2.1.3, 1.1.1.70
   H2O + NAD + 4-Aminobutanal => 2 H+ + NADH + GABA  (cytosol)
   Genes: NZ_CP016211_1_13020387_13018873 or NZ_CP016211_1_14442815_14441388 or NZ_CP016211_1_15517313_15515907 or NZ_CP016211_1_2847230_2848525 or NZ_CP016211_1_6107594_6108952 or NZ_CP016211_1_6728941_6727532

7. Indole-3-acetaldehyde:NAD+ oxidoreductase, EC 1.2.1.3, 1.1.1.70
   H2O + NAD + Indoleacetaldehyde <=> 2 H+ + NADH + Indoleacetate  (cytosol)
   Genes: NZ_CP016211_1_13020387_13018873 or NZ_CP016211_1_15517313_15515907 or NZ_CP016211_1_2847230_2848525 or NZ_CP016211_1_6107594_6108952 or NZ_CP016211_1_6728941_6727532

8. 2-Propyn-1-al:NAD+ oxidoreductase, EC 1.2.1.3, 1.1.1.70
   H2O + NAD + 2-Propyn-1-al <=> 2 H+ + NADH + Propynoate  (cytosol)
   Genes: NZ_CP016211_1_13020387_13018873 or NZ_CP016211_1_15517313_15515907 or NZ_CP016211_1_2847230_2848525 or NZ_CP016211_1_6107594_6108952 or NZ_CP016211_1_6728941_6727532

9. D-Glucuronolactone:NAD+ oxidoreductase, EC 1.2.1.3, 1.1.1.70
   2 H2O + NAD + Glucurone => 3 H+ + NADH + D-Glucarate  (cytosol)
   Genes: NZ_CP016211_1_13020387_13018873 or NZ_CP016211_1_15517313_15515907 or NZ_CP016211_1_2847230_2848525 or NZ_CP016211_1_6107594_6108952 or NZ_CP016211_1_6728941_6727532

10. 4-Trimethylammoniobutanal:NAD+ 1-oxidoreductase, EC 1.2.1.3, 1.1.1.70
   H2O + NAD + 4-Trimethylammoniobutanal <=> 2 H+ + NADH + gamma-butyrobetaine  (cytosol)
   Genes: NZ_CP016211_1_13020387_13018873 or NZ_CP016211_1_14442815_14441388 or NZ_CP016211_1_15517310_15515874 or NZ_CP016211_1_2847230_2848525 or NZ_CP016211_1_3995196_3993784 or NZ_CP016211_1_6107579_6108919 or NZ_CP016211_1_6728941_6727532

11. 3,4-Dihydroxyphenylacetaldehyde:NAD+ oxidoreductase, EC 1.2.1.3, 1.1.1.70
   H2O + NAD + Protocatechuatealdehyde <=> 2 H+ + NADH + Homoprotocatechuate  (cytosol)
   Genes: NZ_CP016211_1_13020387_13018873 or NZ_CP016211_1_15517313_15515907 or NZ_CP016211_1_2847230_2848525 or NZ_CP016211_1_6107594_6108952 or NZ_CP016211_1_6728941_6727532

12. (S)-Methylmalonate semialdehyde:NAD+ oxidoreductase, EC 1.2.1.3, 1.1.1.70
   H2O + NAD + 3-Oxo-2-methylpropanoate <=> 2 H+ + NADH + Methylmalonate  (cytosol)
   Genes: NZ_CP016211_1_13020387_13018873 or NZ_CP016211_1_15517313_15515907 or NZ_CP016211_1_2847230_2848525 or NZ_CP016211_1_6107594_6108952 or NZ_CP016211_1_6728941_6727532

13. Imidazole acetaldehyde:NAD+ oxidoreductase, EC 1.2.1.3, 1.1.1.70
   H2O + NAD + Imidazole acetaldehyde <=> 2 H+ + NADH + 4-Imidazoleacetate  (cytosol)
   Genes: NZ_CP016211_1_13020387_13018873 or NZ_CP016211_1_15517313_15515907 or NZ_CP016211_1_2847230_2848525 or NZ_CP016211_1_6107594_6108952 or NZ_CP016211_1_6728941_6727532

14. 3alpha,7alpha-Dihydroxy-5beta-cholestan-26-al:NAD+ oxidoreductase, EC 1.2.1.3, 1.1.1.70
   H2O + NAD + 3alpha,7alpha-Dihydroxy-5beta-cholestan-26-al <=> 2 H+ + NADH + 3alpha,7alpha-Dihydroxy-5beta-cholestanate  (cytosol)
   Genes: NZ_CP016211_1_13020387_13018873 or NZ_CP016211_1_15517313_15515907 or NZ_CP016211_1_2847230_2848525 or NZ_CP016211_1_6107594_6108952 or NZ_CP016211_1_6728941_6727532

15. 3,4-Dihydroxymandelaldehyde:NAD+ oxidoreductase, EC 1.2.1.3, 1.1.1.70
   H2O + NAD + 3,4-Dihydroxymandelaldehyde <=> 2 H+ + NADH + Dihydroxymandelic acid  (cytosol)
   Genes: NZ_CP016211_1_13020387_13018873 or NZ_CP016211_1_15517313_15515907 or NZ_CP016211_1_2847230_2848525 or NZ_CP016211_1_6107594_6108952 or NZ_CP016211_1_6728941_6727532

16. 3-Methoxy-4-hydroxyphenylglycolaldehyde:NAD+ oxidoreductase, EC 1.2.1.3, 1.1.1.70
   H2O + NAD + 3-Methoxy-4-hydroxyphenylglycolaldehyde <=> 2 H+ + NADH + Vanillylmandelic acid  (cytosol)
   Genes: NZ_CP016211_1_13020387_13018873 or NZ_CP016211_1_15517313_15515907 or NZ_CP016211_1_2847230_2848525 or NZ_CP016211_1_6107594_6108952 or NZ_CP016211_1_6728941_6727532

17. 5-Hydroxyindoleacetaldehyde:NAD+ oxidoreductase, EC 1.2.1.3, 1.1.1.70
   H2O + NAD + 5-Hydroxyindoleacetaldehyde <=> 2 H+ + NADH + 5-Hydroxyindoleacetate  (cytosol)
   Genes: NZ_CP016211_1_13020387_13018873 or NZ_CP016211_1_15517313_15515907 or NZ_CP016211_1_2847230_2848525 or NZ_CP016211_1_6107594_6108952 or NZ_CP016211_1_6728941_6727532

18. N4-Acetylaminobutanal:NAD+ oxidoreductase, EC 1.2.1.3, 1.1.1.70
   H2O + NAD + N4-Acetylaminobutanal <=> 2 H+ + NADH + 4-Acetamidobutanoate  (cytosol)
   Genes: NZ_CP016211_1_13020387_13018873 or NZ_CP016211_1_15517313_15515907 or NZ_CP016211_1_2847230_2848525 or NZ_CP016211_1_6107594_6108952 or NZ_CP016211_1_6728941_6727532

19. Chloroacetaldehyde:NAD+ oxidoreductase, EC 1.2.1.3, 1.1.1.70
   H2O + NAD + 2-Chloroethanal <=> 2 H+ + NADH + Chloroacetic acid  (cytosol)
   Genes: NZ_CP016211_1_13020387_13018873 or NZ_CP016211_1_15517313_15515907 or NZ_CP016211_1_2847230_2848525 or NZ_CP016211_1_6107594_6108952 or NZ_CP016211_1_6728941_6727532

20. Aldehyde:NAD+ oxidoreductase, EC 1.2.1.3, 1.1.1.70
   H2O + NAD + Perillaldehyde <=> 2 H+ + NADH + Perillic acid  (cytosol)
   Genes: NZ_CP016211_1_13020387_13018873 or NZ_CP016211_1_15517313_15515907 or NZ_CP016211_1_2847230_2848525 or NZ_CP016211_1_6107594_6108952 or NZ_CP016211_1_6728941_6727532

21. 1-octanal dehydrogenase (NAD+), EC 1.2.1.3, 1.1.1.70
   H2O + NAD + octanal <=> 2 H+ + NADH + octanoate  (cytosol)
   Genes: NZ_CP016211_1_13020387_13018873 or NZ_CP016211_1_15517313_15515907 or NZ_CP016211_1_2847230_2848525 or NZ_CP016211_1_6107594_6108952 or NZ_CP016211_1_6728941_6727532

22. fatty aldehyde dehydrogenase, EC 1.2.1.3, 1.1.1.70
   H2O + NAD + 1-Octanal <=> 2 H+ + NADH + octanoate  (cytosol)
   Genes: NZ_CP016211_1_13020387_13018873 or NZ_CP016211_1_15517313_15515907 or NZ_CP016211_1_2847230_2848525 or NZ_CP016211_1_6107594_6108952 or NZ_CP016211_1_6728941_6727532

23. 3-Butyn-1-al:NAD+ oxidoreductase, EC 1.2.1.3, 1.1.1.70
   H2O + NAD + 3-Butyn-1-al <=> 2 H+ + NADH + 3-Butynoate  (cytosol)
   Genes: NZ_CP016211_1_13020387_13018873 or NZ_CP016211_1_15517313_15515907 or NZ_CP016211_1_2847230_2848525 or NZ_CP016211_1_6107594_6108952 or NZ_CP016211_1_6728941_6727532